Organism: Staphylococcus piscifermentans. Proteins placed by automatic annotation (unreviewed entries).

Sub-pathway: L-leucine from 3-methyl-2-oxobutanoate
Step 1 of 4: 2-isopropylmalate synthase (EC 2.3.3.13). Genes: leuA (SPI02_12220, A0A239TTV1)
  3-methyl-2-oxobutanoate + acetyl-CoA + H2O = (2S)-2-isopropylmalate + CoA + H(+) [RHEA:21524]
Step 2 of 4: 3-isopropylmalate dehydratase (EC 4.2.1.33). Genes: leuC (SPI02_12200, A0A239TTT8), leuD (SPI02_12190, A0A239TX05)
  (2R,3S)-3-isopropylmalate = (2S)-2-isopropylmalate [RHEA:32287]
Step 3 of 4: 3-isopropylmalate dehydrogenase (EC 1.1.1.85). Genes: leuB (SPI02_12210, A0A239TWE1)
  (2R,3S)-3-isopropylmalate + NAD(+) = 4-methyl-2-oxopentanoate + CO2 + NADH [RHEA:32271]
Step 4 of 4: branched-chain-amino-acid transaminase (EC 2.6.1.42). Genes: ilvE (SPI02_15920, A0A239UIN5)
  L-leucine + 2-oxoglutarate = 4-methyl-2-oxopentanoate + L-glutamate [RHEA:18321]
  L-isoleucine + 2-oxoglutarate = (S)-3-methyl-2-oxopentanoate + L-glutamate [RHEA:24801]
  L-valine + 2-oxoglutarate = 3-methyl-2-oxobutanoate + L-glutamate [RHEA:24813]

Pathway: L-leucine biosynthesis (amino-acid biosynthesis) in Staphylococcus piscifermentans.
